# OPUNC06G05070 targets (part 5 of 7)

Organism: Oryza punctata
Source: PlantRegMap
Method: promoter scan with the factor's binding motif, no further support

Genes with the motif in their promoter, continued:
OPUNC10G13830, OPUNC12G01950, OPUNC02G27590, OPUNC01G12910, OPUNC04G14780, OPUNC03G17210, OPUNC07G22830, OPUNC03G32710, OPUNC01G40070, OPUNC01G35920, OPUNC11G02040, OPUNC08G20760, OPUNC03G38530, OPUNC03G33920, OPUNC07G08750, OPUNC03G24870, OPUNC05G17050, OPUNC01G35250, OPUNC01G30600, OPUNC07G22820, OPUNC11G08880, OPUNC02G31430, OPUNC05G23830, OPUNC11G05220, OPUNC05G00400,
OPUNC11G05200, OPUNC02G28090, OPUNC02G31280, OPUNC12G15820, OPUNC02G09290, OPUNC01G26510, OPUNC11G12560, OPUNC11G03310, OPUNC10G01940, EPlOPUG00000003826, OPUNC03G37450, OPUNC02G31590, OPUNC11G14580, OPUNC10G13800, OPUNC05G12930, OPUNC06G10510, OPUNC02G27140, OPUNC03G04690, OPUNC09G18480, OPUNC06G04750, OPUNC02G06910, OPUNC06G16250, OPUNC11G04850, OPUNC07G14530, OPUNC05G14670,
OPUNC02G16800, OPUNC08G19260, OPUNC02G12930, OPUNC04G12180, OPUNC01G07140, OPUNC08G19710, OPUNC01G22740, OPUNC02G31710, OPUNC05G05630, OPUNC12G05180, OPUNC03G17660, OPUNC02G28990, OPUNC10G06680, OPUNC08G06860, OPUNC05G16000, OPUNC07G22350, OPUNC03G13970, OPUNC02G15380, OPUNC09G06450, OPUNC05G18230, OPUNC07G11620, OPUNC05G17600, OPUNC12G10770, OPUNC01G22870, OPUNC03G23710,
OPUNC07G00530, OPUNC02G16080, OPUNC10G01410, OPUNC03G17380, OPUNC07G21520, OPUNC07G20110, OPUNC08G04210, OPUNC07G20240, OPUNC03G18590, OPUNC07G06270, OPUNC02G33630, EPlOPUG00000004247, OPUNC09G01620, OPUNC12G04320, OPUNC09G11590, OPUNC07G00750, OPUNC10G07140, OPUNC11G04820, OPUNC05G14750, OPUNC04G24990, OPUNC11G03150, OPUNC07G09390, OPUNC04G00410, OPUNC04G08270, OPUNC06G07040,
OPUNC02G09380, OPUNC05G12330, OPUNC07G08590, OPUNC10G13730, OPUNC01G25800, OPUNC04G18740, OPUNC05G19170, OPUNC09G09630, OPUNC05G03220, OPUNC06G25690, OPUNC08G19220, OPUNC06G00970, OPUNC01G28240, OPUNC03G28570, OPUNC05G03950, OPUNC08G11190, OPUNC08G20450, OPUNC02G26300, OPUNC10G17310, OPUNC03G25180, OPUNC07G13510, OPUNC01G32930, OPUNC02G07880, OPUNC02G01630, OPUNC11G01150,
OPUNC08G03240, OPUNC01G05220, OPUNC09G06460, OPUNC03G11490, OPUNC07G17330, OPUNC10G09830, OPUNC01G30050, OPUNC10G17210, OPUNC03G19130, OPUNC06G25300, OPUNC03G31870, OPUNC09G00590, OPUNC01G27730, OPUNC03G03900, OPUNC08G18880, OPUNC12G14490, OPUNC03G34280, OPUNC07G05020, OPUNC02G05870, OPUNC12G08490, EPlOPUG00000004060, OPUNC06G19660, OPUNC11G16150, OPUNC03G37340, OPUNC09G01060,
OPUNC10G11830, OPUNC01G30620, OPUNC03G03430, OPUNC02G30440, OPUNC03G01790, OPUNC05G07070, OPUNC12G11680, OPUNC05G00800, OPUNC08G21910, OPUNC11G15220, OPUNC10G09920, OPUNC03G02150, OPUNC12G03750, OPUNC11G06160, OPUNC05G24020, OPUNC01G34310, OPUNC10G04320, OPUNC04G08690, OPUNC09G17010, OPUNC06G20220, OPUNC01G10270, OPUNC07G21710, OPUNC07G09860, OPUNC06G01390, OPUNC06G03410,
OPUNC01G04930, EPlOPUG00000005046, OPUNC07G00010, OPUNC01G34970, OPUNC01G21250, OPUNC05G14840, OPUNC07G17420, OPUNC02G12330, OPUNC03G06180, OPUNC01G37710, OPUNC02G21230, OPUNC10G15040, OPUNC04G24660, OPUNC01G38460, OPUNC02G14730, OPUNC03G26340, OPUNC05G15470, OPUNC04G18050, EPlOPUG00000001878, OPUNC07G18390, OPUNC07G09700, OPUNC05G16320, OPUNC05G15500, OPUNC02G06140, OPUNC08G11830,
OPUNC03G29170, EPlOPUG00000003130, OPUNC03G19300, OPUNC12G17170, OPUNC05G22170, OPUNC06G05120, OPUNC04G00980, OPUNC06G24820, OPUNC05G11040, OP_Ba0089L24.36, OPUNC06G19600, OPUNC01G05780, OPUNC08G01060, OPUNC03G03600, OPUNC08G05990, OPUNC05G05310, OPUNC12G02770, OPUNC06G19920, OPUNC03G23700, OPUNC05G22240, OPUNC04G21820, OPUNC07G17790, OPUNC11G15330, OPUNC02G21040, OPUNC12G06170,
OPUNC10G16560, OPUNC09G05620, OPUNC08G05590, OPUNC06G04280, OPUNC03G04650, OPUNC05G00380, OPUNC09G07130, OPUNC03G37560, OPUNC11G14960, OPUNC07G17270, OPUNC02G01580, OPUNC02G33530, OPUNC04G16900, OPUNC01G03340, OPUNC12G14620, OPUNC02G05080, OPUNC02G34330, OPUNC12G09890, OPUNC01G29360, OPUNC10G01530, OPUNC12G16280, OPUNC02G16390, OPUNC12G14550, OPUNC07G25070, OPUNC03G26530,
OPUNC11G14530, OPUNC12G05970, OPUNC02G02810, OPUNC03G08160, OPUNC01G19590, OPUNC03G24590, OPUNC11G02200, OPUNC05G07950, OPUNC04G07940, OPUNC05G21360, OPUNC03G23850, OPUNC12G03510, OPUNC09G04920, OPUNC07G13430, OPUNC02G04670, OPUNC10G17340, OPUNC08G20190, OPUNC02G18980, OPUNC01G41500, OPUNC10G16200, OPUNC04G17620, OPUNC02G25220, OPUNC11G18990, OPUNC12G09970, OPUNC03G05080,
OPUNC07G05370, OPUNC03G18010, OPUNC07G16990, OPUNC12G03550, OPUNC10G00750, OPUNC05G00090, OPUNC06G07790, OPUNC02G03390, OPUNC11G05530, OPUNC02G08320, OPUNC01G14870, OPUNC05G16700, OPUNC03G03180, OPUNC02G25420, OPUNC01G10970, OPUNC11G14610, OPUNC06G16420, OPUNC05G18990, OPUNC06G05270, OPUNC12G11240, OPUNC07G17450, OPUNC08G16210, OPUNC04G06390, OPUNC12G06830, OPUNC03G06760,
OPUNC05G18210, OPUNC07G25740, OPUNC01G33640, OPUNC02G15720, OPUNC01G08870, OPUNC12G01270, OPUNC06G24030, OPUNC07G01910, OPUNC08G10870, OPUNC10G00040, OPUNC02G10500, OPUNC08G06990, OPUNC08G02530, OPUNC08G13410, OPUNC03G21760, OPUNC05G25110, OPUNC12G13760, OPUNC01G10370, OPUNC08G20950, EPlOPUG00000000616, OPUNC05G03440, OPUNC03G12710, OPUNC12G08730, OPUNC09G09030, OPUNC06G17010,
OPUNC12G02830, OPUNC09G15640, OPUNC01G32990, OPUNC09G05100, OPUNC06G03240, OPUNC07G05880, OPUNC02G19560, OPUNC10G12660, OPUNC01G32660, OPUNC02G04030, OPUNC03G17100, OPUNC04G06860, OPUNC11G09060, OPUNC03G38960, OPUNC10G03630, OPUNC04G05810, OPUNC08G18870, OPUNC01G41650, OPUNC11G01460, OPUNC07G17250, OPUNC02G08120, OPUNC04G18650, OPUNC02G28240, EPlOPUG00000001888, OPUNC03G36590,
OPUNC09G00170, EPlOPUG00000004638, OPUNC12G17390, OPUNC02G06730, OPUNC07G22580, OPUNC06G06130, OPUNC02G04730, OPUNC04G04650, OPUNC08G18740, OPUNC07G01710, OPUNC04G28160, OPUNC12G10330, OPUNC11G18800, OPUNC06G08030, OPUNC07G13720, OPUNC04G15570, OPUNC01G41100, OPUNC03G12140, OPUNC11G08680, OPUNC05G20450, OPUNC02G00710, OPUNC02G10480, OPUNC01G25710, OPUNC11G03250, OPUNC01G12740,
OPUNC04G14240, OPUNC11G15000, OPUNC08G12330, OPUNC09G06360, OPUNC08G02370, OPUNC02G20090, OPUNC02G12150, OPUNC01G07160, OPUNC08G16430, OPUNC12G08120, OPUNC02G30590, OPUNC11G10510, OPUNC11G10530, OPUNC02G16480, OPUNC02G35610, OPUNC01G10510, OPUNC01G22910, OPUNC03G16670, OPUNC08G14140, OPUNC01G29090, OPUNC02G15630, OPUNC07G11690, OPUNC02G24750, OPUNC05G19060, OPUNC08G06780,
OPUNC03G05110, OPUNC11G01710, OPUNC11G04550, OPUNC02G03490, OPUNC08G10650, OPUNC01G40850, OPUNC05G15820, OPUNC01G26670, OPUNC07G13240, OPUNC05G05130, OPUNC03G07180, OPUNC01G07850, OPUNC02G32810, OPUNC03G19090, OPUNC07G08500, OPUNC12G16840, OPUNC06G18190, OPUNC01G07620, OPUNC07G12280, OPUNC11G18320, OPUNC03G18270, OPUNC01G08910, OPUNC11G16810, OPUNC08G03520, OPUNC06G05210,
OPUNC03G18960, OPUNC08G18680, OPUNC05G01600, OPUNC02G14830, OPUNC06G08190, OPUNC09G13700, OPUNC02G26320, OPUNC05G18170, OPUNC01G11220, OPUNC05G23520, OPUNC01G39400, OPUNC12G08810, OPUNC01G41000, OPUNC06G01030, OPUNC02G34650, OPUNC03G28630, OPUNC06G13130, OPUNC10G00290, OPUNC09G08440, OPUNC11G06040, OPUNC05G11990, OPUNC05G23040, OPUNC05G14330, OPUNC04G07110, OPUNC10G08970,
EPlOPUG00000000045, OPUNC03G36100, OPUNC06G02650, OPUNC11G15560, OPUNC09G03640, OPUNC02G09580, OPUNC05G13740, OPUNC01G44050, EPlOPUG00000004907, OPUNC01G29050, OPUNC11G10320, OPUNC10G09150, OPUNC08G15240, OPUNC04G18130, OPUNC08G00700, OPUNC09G16310, OPUNC10G01430, OPUNC08G10750, OPUNC06G23210, OPUNC02G34120, OPUNC02G30750, OPUNC04G07930, OPUNC01G02190, OPUNC10G01440, OPUNC04G09580,
OPUNC06G14650, OPUNC09G03160, OPUNC07G00280, OPUNC01G31600, OPUNC03G06060, OPUNC07G24370, OPUNC01G05670, OPUNC08G15210, OPUNC01G30650, OPUNC11G04200, OPUNC09G12330, OPUNC09G16530, OPUNC03G16560, OPUNC03G26860, OPUNC02G05910, OPUNC03G14560, OPUNC03G17900, OPUNC07G16300, OPUNC05G21700, OPUNC02G33140, OPUNC03G26610, OPUNC02G32470, OPUNC03G16650, OPUNC09G08090, OPUNC04G13760,
OPUNC03G09530, OPUNC07G19970, OPUNC01G19660, OPUNC03G08310, OPUNC07G21470, OPUNC04G20920, EPlOPUG00000000864, OPUNC06G22370, OPUNC10G16800, OPUNC05G08300, OPUNC06G02830, OPUNC08G06510, OPUNC03G33940, OPUNC06G21390, OPUNC01G42240, OPUNC03G27640, OPUNC04G24310, OPUNC06G20180, OPUNC03G14580, OPUNC01G00810, OPUNC10G13610, OPUNC02G06180, OPUNC04G06960, OPUNC05G22450, OPUNC04G27670,
OPUNC12G14320, OPUNC08G21260, OPUNC05G20890, OPUNC01G23500, OPUNC03G27280, OPUNC06G25360, OPUNC06G21860, OPUNC01G18760, OPUNC11G16310, OPUNC11G06750, OPUNC10G04060, OPUNC08G09490, OPUNC03G24450, OPUNC03G30070, OPUNC03G15890, OPUNC05G23600, OPUNC04G15680, OPUNC11G11960, OPUNC01G24660, OPUNC07G10010, OPUNC01G01070, OPUNC06G20660, OPUNC09G06750, OPUNC05G13160, OPUNC11G03540,
OPUNC01G38970, OPUNC02G33680, OPUNC06G21230, OPUNC03G03570, OPUNC07G02770, EPlOPUG00000001452, OPUNC10G14280, OPUNC12G05290, OPUNC09G15420, OPUNC09G15490, OPUNC12G03000, OPUNC03G34100, OPUNC12G09020, OPUNC08G20490, OPUNC01G34220, OPUNC12G06330, OPUNC04G23420, OPUNC02G23000, OPUNC06G18370, OPUNC10G12470, OPUNC02G33480, OPUNC03G35370, OPUNC08G13890, OPUNC06G04350, OPUNC05G15250,
OPUNC06G02140, OPUNC01G02120, OPUNC05G06190, OPUNC03G29890, OPUNC12G18640, OPUNC05G19570, EPlOPUG00000004110, OPUNC06G21620, OPUNC01G27070, OPUNC09G02470, OPUNC01G39310, OPUNC11G14920, OPUNC12G09740, OPUNC09G05000, OPUNC06G03910, OPUNC09G07580, OPUNC04G00400, OPUNC11G02070, OPUNC08G16620, OPUNC06G17170, OPUNC12G12960, OPUNC05G15730, OPUNC10G02050, OPUNC02G18910, OPUNC03G31990,
OPUNC01G10330, OPUNC01G25300, OPUNC02G06890, OPUNC06G15770, OPUNC02G04500, OPUNC01G06720, OPUNC06G21110, OPUNC05G17010, OPUNC03G26040, OPUNC10G11920, OPUNC03G18990, OPUNC04G01080, OPUNC06G11660, OPUNC03G07390, OPUNC02G23300, OPUNC07G11230, OPUNC02G26190, OPUNC04G24100, OPUNC08G13840, OPUNC10G14390, OPUNC02G32930, OPUNC09G13540, OPUNC08G13580, EPlOPUG00000002605, OPUNC01G28270,
OPUNC09G16520, OPUNC03G35730, OPUNC09G14870, OPUNC04G15060, OPUNC03G06530, OPUNC02G32140, OPUNC05G13330, OPUNC07G03490, OPUNC04G09030, OPUNC12G03230, OPUNC01G31960, OPUNC01G00980, OPUNC07G18420, OPUNC06G10750, OPUNC09G05110, EPlOPUG00000000741, OPUNC04G05150, OPUNC01G20450, OPUNC03G12670, OPUNC07G11750, OPUNC07G10920, OPUNC03G18030, OPUNC01G15150, EPlOPUG00000001515, OPUNC04G04210,
OPUNC04G00380, OPUNC06G24070, OPUNC04G20710, OPUNC03G23720, OPUNC03G00920, OPUNC09G07470, OPUNC02G21300, OPUNC08G18000, OPUNC03G11040, OPUNC01G19270, OPUNC09G04780, OPUNC01G06090, OPUNC11G15300, OPUNC05G16120, OPUNC12G02270, OPUNC11G13480, OPUNC04G28120, OPUNC06G17940, OPUNC07G05180, EPlOPUG00000003778, OPUNC02G23160, OPUNC11G10410, OPUNC02G15920, OPUNC09G17970, OPUNC07G02000,
OPUNC11G14750, OPUNC12G05920, OPUNC04G16570, OPUNC03G10850, OPUNC02G04450, OPUNC09G18700, OPUNC03G13420, OPUNC10G08270, OPUNC10G12540, OPUNC03G03010, OPUNC11G11180, OPUNC01G32800, OPUNC05G04410, OPUNC03G33450, OPUNC07G14870, EPlOPUG00000004752, OPUNC07G23350, OPUNC07G04270, OPUNC11G05360, OPUNC02G16410, OPUNC01G09340, OPUNC10G08510, OPUNC02G03310, OPUNC03G08900, OPUNC04G13130,
OPUNC02G12210, OPUNC09G09910, OPUNC05G15900, OPUNC03G34500, OPUNC02G09440, OPUNC06G15330, P26-2, OPUNC03G36380, OPUNC04G12770, OPUNC04G26720, OPUNC02G02540, OPUNC07G05660, OPUNC11G18310, OPUNC06G02950, EPlOPUG00000003777, OPUNC02G28760, OPUNC12G17520, OPUNC01G11210, OPUNC10G14300, OPUNC08G07860, OPUNC10G09130, EPlOPUG00000001532, OPUNC09G16290, OPUNC02G31620, OPUNC07G22770,
OPUNC12G01260, OPUNC05G02950, EPlOPUG00000002737, OPUNC10G00050, OPUNC04G14730, OPUNC07G01760, OPUNC11G08120, OPUNC05G06380, OPUNC02G16930, OPUNC03G24610, OPUNC07G17700, OPUNC02G04300, OPUNC07G25090, OPUNC12G00670, OPUNC02G18410, OPUNC07G00940, OPUNC01G18070, OPUNC08G19180, OPUNC01G37420, OPUNC11G15990, OPUNC11G18230, OPUNC01G16590, OPUNC01G19840, OPUNC03G35620, OPUNC03G33320,
OPUNC04G16440, OPUNC04G28350, OPUNC09G06140, OPUNC08G18010, OPUNC01G05010, OPUNC07G25800, OPUNC10G10440, OPUNC05G21920, OPUNC01G35100, OPUNC03G21050, OPUNC01G12350, EPlOPUG00000004793, OPUNC10G02500, OPUNC01G26320, OPUNC11G10540, OPUNC06G18740, OPUNC12G14830, OPUNC12G14610, OPUNC03G31520, OPUNC02G07850, OPUNC08G21640, EPlOPUG00000000037, OPUNC07G03660, OPUNC02G01210, OPUNC12G14090,
EPlOPUG00000004736, OPUNC04G27400, OPUNC03G27110, OPUNC05G19380, OPUNC01G24540, OPUNC02G15010, OPUNC09G03430, OPUNC03G16450, OPUNC07G18250, OPUNC02G01290, OPUNC02G16880, OPUNC05G24830, OPUNC03G00980, OPUNC06G20420, OPUNC01G35800, OPUNC06G09530, OPUNC04G27190, OPUNC03G05660, OPUNC03G03200, OPUNC09G16980, OPUNC03G26170, OPUNC01G11120, OPUNC11G10040, OPUNC07G20210, OPUNC07G20720,
OPUNC08G03690, OPUNC02G07170, OPUNC02G31560, EPlOPUG00000003129, OPUNC01G44160, OPUNC04G05750, OPUNC01G27000, OPUNC05G13910, OPUNC05G22490, OPUNC03G36700, OPUNC02G19810, OPUNC06G22280, OPUNC03G32220, OPUNC01G16730, OPUNC02G06990, OPUNC01G14670, OPUNC03G29460, OPUNC04G08170, OPUNC02G32190, OPUNC10G03140, OPUNC02G07660, OPUNC06G10600, OPUNC03G22390, OPUNC12G11390, OPUNC01G27830,
OPUNC01G36430, OPUNC09G12550, OPUNC03G06490, OPUNC01G33400, OPUNC01G42310, OPUNC04G17200, OPUNC06G04760, OPUNC12G17310, OPUNC05G04650, OPUNC06G24290, OPUNC01G00120, OPUNC03G18840, OPUNC07G14090, OPUNC08G05820, OPUNC11G19850, OPUNC04G15000, OPUNC01G13080, OPUNC11G19940, OPUNC09G17890, OPUNC09G15350, OPUNC04G05130, OPUNC02G09260, OPUNC11G12900, OPUNC03G07270, OPUNC03G38200,
OPUNC10G17930, OPUNC08G17250, OPUNC11G08410, OPUNC05G02870, OPUNC03G26140, OPUNC03G10960, OPUNC10G17900, OPUNC07G19630, OPUNC01G32260, OPUNC05G08570, OPUNC01G38230, OPUNC02G09370, OPUNC02G24370, OPUNC02G06720, OPUNC05G01120, EPlOPUG00000002260, OPUNC01G22920, OPUNC06G23310, OPUNC06G24920, OPUNC06G16180, OPUNC07G24420, OPUNC04G07620, OPUNC03G37950, OP_Ba0089L24.30, OPUNC03G23500,
OPUNC01G04460, OPUNC03G00490, OPUNC06G04710, OPUNC01G37650, OPUNC10G10830, OPUNC03G21500, OPUNC09G15540, OPUNC02G04090, OPUNC02G25460, OPUNC04G22320, OPUNC10G14350, OPUNC07G19610, OPUNC10G15510, OPUNC02G16870, OPUNC12G09080, OPUNC11G15520, OPUNC01G28720, OPUNC03G31310, OPUNC06G08960, OPUNC07G10090, OPUNC03G01910, OPUNC03G16720, OPUNC01G06890, OPUNC01G19010, OPUNC06G04460,
OPUNC10G14430, OPUNC12G09330, OPUNC02G12790, OPUNC01G41450, OPUNC03G21080, OPUNC01G34950, OPUNC03G25500, OPUNC01G31950, OPUNC05G13070, OPUNC12G07790, OPUNC12G05350, OPUNC09G11780, OPUNC07G21620, OPUNC06G12460, OPUNC01G26470, OPUNC12G06870, OPUNC01G24100, OPUNC06G09600, OPUNC08G21990, OPUNC03G01170, OPUNC10G13490, OPUNC03G35090, OPUNC01G06420, OPUNC08G10500, OPUNC09G10140,
OPUNC05G21280, OPUNC11G05890, OPUNC03G26770, OPUNC02G19820, EPlOPUG00000000021, OPUNC05G07360, OPUNC01G04630, OPUNC10G11340, OPUNC01G21900, EPlOPUG00000002912, OPUNC09G03810, OPUNC06G06910, OPUNC12G14150, OPUNC05G06650, OPUNC03G36010, OPUNC07G23710, OPUNC12G14960, OPUNC03G06510, OPUNC03G16610, OPUNC09G09720, OPUNC04G11840, OPUNC12G03880, OPUNC03G30150, OPUNC02G15980, OPUNC03G10340,
OPUNC07G04750, OPUNC01G16760, OPUNC07G09450, EPlOPUG00000002583, OPUNC10G15770, OPUNC10G15140, OPUNC03G01870, OPUNC03G36630, OPUNC10G02340, OPUNC07G09870, OPUNC08G00200, OPUNC09G07770, OPUNC05G01930, OPUNC11G04540, OPUNC03G13070, OPUNC02G20530, OPUNC08G21720, OPUNC03G07320, OPUNC07G16810, OPUNC05G08270, OPUNC06G07330, OPUNC11G00660, OPUNC02G08490, OPUNC02G23660, OPUNC01G19310,
OPUNC11G07260, OPUNC07G07700, OPUNC02G17300, OPUNC05G10530, OPUNC07G03840, OPUNC06G23580, EPlOPUG00000000378, OPUNC03G14310, OPUNC06G05400, OPUNC04G12840, OPUNC03G38770, OPUNC02G30320, OPUNC01G41620, OPUNC05G22620, OPUNC09G02460, OPUNC08G20880, OPUNC05G17890, OPUNC01G43410, OPUNC02G11580, OPUNC08G08120, OPUNC05G10840, OPUNC07G17360, OPUNC12G05930, OPUNC12G14690, OPUNC03G10060,
OPUNC10G01400, OPUNC09G17390, OPUNC06G13550, OPUNC02G19270, OPUNC01G37410, OPUNC02G04420, OPUNC05G09990, OPUNC08G07260, OPUNC02G06330, EPlOPUG00000001656, OPUNC08G19200, OPUNC02G03350, OPUNC02G05770, OPUNC03G32970, OPUNC05G18660, OPUNC06G21850, OPUNC12G02610, OPUNC03G35720, OPUNC09G08650, OPUNC10G18050, OPUNC04G12060, OPUNC05G09100, OPUNC02G34440, OPUNC11G04140, OPUNC01G15880,
OPUNC06G08990, OPUNC01G07990, OPUNC05G09500, OPUNC11G14990, OPUNC08G07590, EPlOPUG00000002940, OPUNC06G17430, OPUNC04G00700, OPUNC04G16290, OPUNC02G30830, OPUNC09G10510, OPUNC03G34420, OPUNC01G21370, OPUNC01G34010, EPlOPUG00000000162, OPUNC12G07690, OPUNC08G11210, OPUNC07G19940, OPUNC06G11510, OPUNC08G20140, OPUNC02G29720, OPUNC05G09210, OPUNC09G18050, OPUNC03G06290, OPUNC09G03930,
OPUNC02G33390, OPUNC01G25690, OPUNC06G02570, OPUNC02G34950, OPUNC11G14540, OPUNC12G05060, OPUNC01G03920, OPUNC07G00500, EPlOPUG00000001755, OPUNC11G12110, OPUNC04G13670, OPUNC05G09740, OPUNC07G05050, OPUNC09G07560, OPUNC03G29120, OPUNC02G04910, OPUNC12G14850, OPUNC09G17480, OPUNC09G15230, OPUNC02G29390, EPlOPUG00000003375, OPUNC06G16800, OPUNC06G04340, OPUNC02G10850, OPUNC03G12220,
OPUNC12G11430, OPUNC05G06170, OPUNC10G04740, OPUNC12G00750, OPUNC02G20350, OPUNC07G07530, OPUNC02G25500, OPUNC10G02700, OPUNC08G07330, OPUNC08G09600, OPUNC02G08650, OPUNC08G20730, OPUNC04G19190, OPUNC01G37310, OPUNC07G08830, OPUNC05G14500, OPUNC09G13210, OPUNC11G09500, OPUNC11G19090, OPUNC07G11150, OPUNC02G13590, OPUNC02G11040, OPUNC05G08550, OPUNC02G05950, OPUNC03G29390,
OPUNC01G26480, OPUNC10G07440, OPUNC05G09380, OPUNC11G11590, OPUNC07G02070, OPUNC12G05490, OPUNC05G24120, OPUNC11G17620, OPUNC05G10180, OPUNC02G20900, OPUNC11G12400, OPUNC05G17870, OPUNC08G21340, OPUNC08G18350, OPUNC07G10230, OPUNC05G02510, EPlOPUG00000003577, OPUNC06G19570, OPUNC03G02450, OPUNC05G10250, OPUNC06G16480, OPUNC05G01200, OPUNC01G16240, OPUNC04G19490, OPUNC03G33680,
OPUNC03G38110, OPUNC04G13080, OPUNC08G14240, OPUNC01G24780, OPUNC08G11220, OPUNC07G12940, OPUNC03G37050, OPUNC01G22680, OPUNC04G08240, OPUNC06G18200, OPUNC09G09900, OPUNC03G29420, OPUNC12G10760, OPUNC01G27470, OPUNC02G01380, OPUNC02G32640, OPUNC03G31130, OPUNC03G29650, OPUNC05G04850, OPUNC01G39390, OPUNC01G13040, OPUNC12G11790, OPUNC01G19220, OPUNC02G34710, OPUNC11G03140,
OPUNC01G33290, OPUNC10G16720, OPUNC05G18310, OPUNC03G00880, OPUNC01G37150, OPUNC06G04970, OPUNC08G09510, OPUNC07G06330, OPUNC02G15230, OPUNC12G10300, OPUNC03G20400, OPUNC02G12600, OPUNC09G10930, OPUNC01G36780, OPUNC02G15510, OPUNC09G06230, OPUNC03G04930, OPUNC01G11350, OPUNC04G20950, OPUNC02G01510, OPUNC03G15440, OPUNC03G09890, OPUNC09G04390, OPUNC01G23950, OPUNC01G13550,
OPUNC03G15500, OPUNC10G12140, OPUNC06G00230, OPUNC08G14520, OPUNC04G25190, OPUNC04G27070, OPUNC01G31330, OPUNC02G19230, OPUNC07G12740, OPUNC01G23140, OPUNC01G14130, OPUNC08G00970, OPUNC02G20610, OPUNC01G06040, OPUNC09G17800, OPUNC02G17820, OPUNC04G09990, OPUNC11G13380, OPUNC06G23670, OPUNC02G33650, OPUNC02G27120, EPlOPUG00000004249, EPlOPUG00000004423, OPUNC05G00300, OPUNC09G01720,
OPUNC03G37150, OPUNC04G00930, OPUNC11G13410, OPUNC01G28460, EPlOPUG00000000674, EPlOPUG00000000904, OPUNC07G11370, OPUNC04G03620, OPUNC03G02250, OPUNC09G17140, OPUNC04G12270, OPUNC04G22660, OPUNC03G25480, OPUNC02G13950, OPUNC05G16510, OPUNC04G25150, OPUNC05G17760, OPUNC07G10310, OPUNC07G18990, EPlOPUG00000001758, OPUNC01G30520, OPUNC12G11150, OPUNC01G39110, EPlOPUG00000003226, OPUNC08G03730,
OPUNC07G21700, OPUNC07G22310, OPUNC10G08350, OPUNC07G08570, OPUNC11G01980, OPUNC04G10970, OPUNC03G10980, OPUNC09G07160, OPUNC08G14670, OPUNC03G01200, OP_Ba0089L24.9, OPUNC07G13220, OPUNC01G40570, OPUNC09G13130, OPUNC09G02160, OPUNC09G12710, OPUNC05G18820, OPUNC02G32970, OPUNC06G24770, OPUNC03G34850, OPUNC01G16980, OPUNC01G37680, OPUNC09G05810, OPUNC04G26800, OPUNC02G25970,
OPUNC08G12620, OPUNC01G35660, OPUNC11G06620, OPUNC08G00110, OPUNC11G04830, OPUNC04G26210, OPUNC01G30190, OPUNC03G07940, OPUNC05G15050, OPUNC12G15100, OPUNC03G38290, OPUNC05G20810, OPUNC02G02210, OPUNC08G13110, OPUNC02G18150, OPUNC08G02780, OPUNC05G04070, OPUNC04G14980, OPUNC03G34470, OPUNC12G11840, OPUNC03G23040, OPUNC06G15600, OPUNC06G16880, OPUNC02G25360, OPUNC06G21320,
OPUNC04G27750, OPUNC06G21760, OPUNC01G31850, OPUNC07G09130, OPUNC04G21460, OPUNC02G19720, OPUNC07G21070, OPUNC07G12620, OPUNC04G23040, OPUNC08G06260, OPUNC06G16550, OPUNC08G03810, OPUNC02G16040, OPUNC01G25990, OPUNC06G04890, OPUNC02G18370, OPUNC01G29100, OPUNC02G15830, OPUNC01G15990, OPUNC04G16420, OPUNC03G37430, OPUNC02G20500, OPUNC09G06610, OPUNC09G16430, OPUNC01G30280,
OPUNC08G16350, OPUNC01G31940, OPUNC02G32540, OPUNC12G09310, OPUNC06G25880, OPUNC05G22070, EPlOPUG00000002440, OPUNC03G13090, OPUNC01G04870, OPUNC05G15930, OPUNC08G01020, OPUNC04G17980, OPUNC06G02770, OPUNC03G33530, OPUNC06G08580, OPUNC02G34770, OPUNC03G04550, OPUNC01G44520, EPlOPUG00000002924, OPUNC01G09030, OPUNC07G21490, OPUNC11G13330, OPUNC01G43990, OPUNC05G23720, OPUNC04G23350,
OPUNC05G08440, OPUNC09G09200, OPUNC11G00300, OPUNC11G18620, OPUNC02G26020, OPUNC11G11560, OPUNC05G25500, OPUNC09G01120, OPUNC09G06350, EPlOPUG00000000198, EPlOPUG00000005098, OPUNC12G04160, OPUNC03G11550, OPUNC08G04120, OPUNC04G20700, OPUNC11G11370, OPUNC03G08390, OPUNC01G26790, OPUNC02G09680, OPUNC09G15140, OPUNC06G05220, OPUNC03G27060, OPUNC03G20970, OPUNC05G13210, OPUNC01G08980,
OPUNC05G16660, OPUNC05G14080, OPUNC06G14570, OPUNC01G41420, OPUNC10G12690, OPUNC11G03840, OPUNC03G19520, OPUNC02G14510, OPUNC03G36510, OPUNC06G12120, OPUNC11G13230, OPUNC02G33850, OPUNC03G35200, OPUNC01G10300, OPUNC09G17750, OPUNC06G02340, OPUNC08G08500, EPlOPUG00000002602, OPUNC07G01410, OPUNC02G14260, OPUNC11G01670, OPUNC08G08540, OPUNC05G25140, OPUNC01G04710, OPUNC06G21070,
OPUNC03G24850, OPUNC07G06040, OPUNC01G25000, OPUNC02G01780, OPUNC11G19790, OPUNC02G24070, OPUNC07G25650, OPUNC03G25080, OPUNC12G14590, OPUNC11G04010, OPUNC06G05250, OPUNC02G19120, OPUNC05G17260, OPUNC08G14710, OPUNC10G13590, OPUNC07G09720, OPUNC04G14700, OPUNC04G14020, OPUNC01G18810, OPUNC09G10400, OPUNC03G13880, OPUNC03G33300, OPUNC02G32040, OPUNC11G08490, EPlOPUG00000002607,
OPUNC05G12600, OPUNC03G18580, OPUNC04G20230, EPlOPUG00000000598, OPUNC05G03060, OPUNC01G40060, OPUNC11G14560, OPUNC05G10550, OPUNC09G17540, OPUNC08G07100, OPUNC03G14920, OPUNC09G17780, OPUNC03G00540, OPUNC08G15420, OPUNC09G17710, OPUNC12G15040, OPUNC07G02810, OPUNC11G14780, OPUNC03G03770, OPUNC03G18350, OPUNC02G07690, OPUNC03G26180, EPlOPUG00000002398, OPUNC02G10360, OPUNC11G04170,
OPUNC10G13360, OPUNC05G03250, OPUNC11G07890, OPUNC06G21820, OPUNC01G03140, OPUNC06G13950, OPUNC07G03610, OPUNC09G04530, OPUNC09G11150, OPUNC01G22780, OPUNC04G27820, OPUNC07G03890, OPUNC03G23930, OPUNC05G01240, OPUNC05G13200, OPUNC05G19360, OPUNC02G19610, OPUNC03G24820, OPUNC06G08930, OPUNC01G05070, OPUNC03G26540, OPUNC12G00420, OPUNC01G40700, OPUNC12G00040, OPUNC04G27650,
OPUNC05G16370, OPUNC06G16730, OPUNC05G05540, OPUNC12G17470, OPUNC06G22590, OPUNC12G11530, OPUNC01G11640, OPUNC01G39370, OPUNC09G15650, OPUNC02G00920, OPUNC01G18520, OPUNC05G25150, OPUNC04G17800, OPUNC03G19080, OPUNC09G11490, OPUNC09G07270, OPUNC03G29050, OPUNC02G08060, OPUNC09G09520, OPUNC02G29440, OPUNC03G01000, EPlOPUG00000000969, OPUNC02G20230, OPUNC11G09660, OPUNC02G20620,
OPUNC04G09680, EPlOPUG00000004091, OPUNC10G02260, OPUNC03G27840, OPUNC03G35800, OPUNC12G18400, OPUNC09G14710, OPUNC05G21220, OPUNC10G01970, OPUNC10G13510, OPUNC01G38930, OPUNC11G04330, OPUNC11G16670, OPUNC12G06920, OPUNC06G05890, OPUNC08G19660, OPUNC11G09340, OPUNC07G24760, OPUNC03G26990, OPUNC04G05350, OPUNC10G02020, OPUNC08G19420, OPUNC01G33440, OPUNC03G13940, OPUNC02G33560,
OPUNC11G19510, OPUNC01G08310, OPUNC08G21250, OPUNC05G04560, OPUNC12G15150, OPUNC08G01330, OPUNC10G06190, OPUNC01G20200, OPUNC03G34680, OPUNC09G15960, OPUNC08G14820, OPUNC05G08590, OPUNC06G06840, OPUNC02G00520, OPUNC06G14810, OPUNC11G02210, OPUNC08G18670, PU11, OPUNC03G33280, OPUNC03G14480, OPUNC04G21210, OPUNC09G15520, OPUNC11G01310, OPUNC01G26970, OPUNC09G12370,
OPUNC03G19160, OPUNC04G19010, OPUNC06G22290, OPUNC12G13590, OPUNC02G28730, OPUNC09G16570, OPUNC03G09450, OPUNC06G05910, OPUNC02G05850, OPUNC07G17840, OPUNC11G07750, OPUNC01G41010, OPUNC12G14750, OPUNC10G05110, OPUNC04G15120, OPUNC01G21680, OPUNC04G21170, OPUNC12G01160, OPUNC08G15180, EPlOPUG00000002899, OPUNC04G11910, OPUNC03G16500, OPUNC08G12410, OPUNC08G15850, OPUNC01G02820,
OPUNC10G02440, OPUNC02G05470, OPUNC07G01960, OPUNC01G34180, OPUNC09G14980, OPUNC12G16650, OPUNC02G23340, OPUNC11G15610, EPlOPUG00000003507, OPUNC02G28100, OPUNC09G00520, OPUNC05G25000, OPUNC08G03480, OPUNC02G18920, OPUNC04G03730, OPUNC07G14860, OPUNC08G02610, OPUNC11G02050, OPUNC09G11030, OPUNC01G12210, OPUNC10G13760, OPUNC01G41970, OPUNC02G30680, OPUNC06G06290, OPUNC02G08620,
OPUNC07G04280, OPUNC04G09560, EFTS, OPUNC01G12700, OPUNC12G02800, OPUNC12G09100, OPUNC06G13370, OPUNC02G26760, OPUNC06G09320, OPUNC12G09640, OPUNC09G14810, OPUNC05G07580, OPUNC07G05240, OPUNC03G24940, OPUNC07G13940, OPUNC09G09070, OPUNC10G17060, OPUNC08G12910, OPUNC08G02640, OPUNC03G26620, OPUNC12G08610, OPUNC10G05590, OPUNC06G17140, OPUNC09G06130, OPUNC10G15500,
OPUNC12G11970, OPUNC03G35240, OPUNC02G29650, OPUNC02G31660, OPUNC03G38210, OPUNC08G08400, OPUNC03G18610, OPUNC10G09880, OPUNC06G12070, EPlOPUG00000002729, OPUNC03G28130, OPUNC05G23790, OPUNC04G05320, OPUNC10G09550, OPUNC01G23940, OPUNC04G01770, OPUNC10G07980, OPUNC05G20880, OPUNC08G17320, OPUNC06G05190, OPUNC11G16710, OPUNC02G34260, OPUNC10G02290, OPUNC03G25680, OPUNC11G20190,
OPUNC01G24490, OPUNC02G00960, OPUNC03G11390, OPUNC07G00560, OPUNC03G33860, OPUNC02G23310, OPUNC10G08370, OPUNC07G08260, OPUNC01G43750, OPUNC03G34380, OPUNC06G08450, OPUNC05G23310, OPUNC06G23740, OPUNC08G00910, OPUNC07G03550, OPUNC06G03400, OPUNC05G17720, OPUNC11G09910, OPUNC07G07980, OPUNC05G04400, OPUNC09G16510, OPUNC02G04070, OPUNC05G13660, OPUNC07G08640, OPUNC05G19920,
OPUNC09G11240, OPUNC04G16560, OPUNC03G30960, OPUNC06G00680, OPUNC02G33000, OPUNC03G32520, OPUNC12G09630, OPUNC03G00340, OPUNC07G24670, OPUNC06G19400, OPUNC04G15750, OPUNC02G23800, OPUNC11G02760, OPUNC02G16400, OPUNC03G06680, OPUNC06G18400, OPUNC03G04240, OPUNC06G05860, OPUNC03G02440, OPUNC05G04590, OPUNC02G17430, OPUNC03G20130, OPUNC08G21400, OPUNC02G19220, OPUNC01G35910,
OPUNC08G13980, OPUNC10G09640, OPUNC04G12570, OPUNC01G02300, OPUNC01G00540, OPUNC10G03840, OPUNC03G38080, OPUNC05G04360, OPUNC02G11560, OPUNC05G04120, OPUNC01G28880, OPUNC01G03030, OPUNC02G22290, OPUNC07G10670, OPUNC05G05720, OPUNC12G02780, OPUNC04G16460, OPUNC04G27100, OPUNC11G17470, OPUNC02G16650, OPUNC02G15460, OPUNC03G31840, OPUNC04G24360, OPUNC10G01000, OPUNC04G11820,
OPUNC05G03030, OPUNC02G07020, OPUNC04G25880, OPUNC04G06820, OPUNC11G05720, OPUNC01G31440, OPUNC08G15670, OPUNC04G06230, OPUNC02G04820, OPUNC01G04580, OPUNC12G16180, OPUNC02G21020, OPUNC08G11400, OPUNC06G12350, OPUNC02G05050, OPUNC05G14300, OPUNC04G11510, OPUNC05G20440, OPUNC03G10300, OPUNC01G07820, OPUNC07G20930, OPUNC11G13840, OPUNC02G02880, OPUNC02G00300, OPUNC03G27480,
OPUNC04G20030, OPUNC09G17290, OPUNC10G08000, OPUNC09G16500, OPUNC01G29720, OPUNC06G06060, EPlOPUG00000002111, OPUNC03G28860, OPUNC01G18010, OPUNC08G11590, OPUNC06G04050, OPUNC10G01010, OPUNC11G04640, OPUNC02G13020, OPUNC08G01970, OPUNC03G07560, OPUNC01G13190, OPUNC05G00760, OPUNC05G11670, OPUNC09G17230, OPUNC08G15600, EPlOPUG00000002468, OPUNC01G23200, OPUNC03G15880, EPlOPUG00000005063,
OPUNC01G44500, OPUNC06G22990, OPUNC06G22980, OPUNC11G01470, OPUNC02G05020, OPUNC04G07390, OPUNC02G06030, OPUNC11G11670, OPUNC03G38830, OPUNC04G16700, OPUNC03G23750, OPUNC07G22900, OPUNC10G12420, OPUNC03G31400, OPUNC04G16320, OPUNC10G12180, OPUNC07G08160, OPUNC12G14170, OPUNC02G16060, OPUNC04G10930, OPUNC01G05030, OPUNC01G18570, OPUNC07G12330, OPUNC12G10240, OPUNC02G20740,
OPUNC07G15380, OPUNC07G10980, OPUNC10G01780, OPUNC01G22610, EPlOPUG00000004991, OPUNC10G12720, OPUNC06G21080, OPUNC01G05970, OPUNC02G20850, OPUNC11G00060, OPUNC01G35350, OPUNC02G19660, OPUNC05G12520, OPUNC12G07920, OPUNC10G08810, OPUNC05G01510, OPUNC06G02280, OPUNC04G09960, OPUNC02G24590, OPUNC08G03430, OPUNC11G01270, OPUNC11G04420, OPUNC01G03750, OPUNC05G16930, OPUNC05G03450,
OPUNC11G14000, OPUNC08G11070, OPUNC07G15560, OPUNC01G10500, OPUNC03G31370, OPUNC08G19740, OPUNC12G10620, OPUNC05G08540, OPUNC08G17410, OPUNC06G11610, OPUNC01G05210, EPlOPUG00000002507, OPUNC03G27980, OPUNC11G19190, OPUNC03G00810, OPUNC02G18540, OPUNC07G04960, OPUNC06G20500, OPUNC12G13000, OPUNC02G23580, OPUNC09G07730, OPUNC06G19510, OPUNC03G18000, OPUNC03G34790, OPUNC12G04150,
OPUNC07G16050, OPUNC03G17740, OPUNC05G12810, OPUNC08G02650, OPUNC02G11390, OPUNC06G05540, OPUNC08G06740, OPUNC08G19900, OPUNC01G13540, OPUNC05G16300, OPUNC04G06120, EPlOPUG00000000242, OPUNC05G16130, OPUNC01G15510, OPUNC10G12250, OPUNC03G33520, OPUNC01G31670, OPUNC03G28880, OPUNC12G07960, EPlOPUG00000001238, OPUNC09G03480, OPUNC02G07110, OPUNC04G23290, OPUNC08G20270, OPUNC08G16900,
EPlOPUG00000003430, OPUNC01G06700, OPUNC07G05340, OPUNC03G13520, OPUNC01G32830, OPUNC04G22420, OPUNC01G18950, OPUNC05G23370, OPUNC01G21550, OPUNC03G06100, OPUNC01G07730, OPUNC04G28210, OPUNC02G33150, OPUNC06G10670, OPUNC03G37710, OPUNC10G03350, OPUNC02G01240, OPUNC03G10290, OPUNC01G41820, OPUNC08G03080, OPUNC11G19690, OPUNC11G10280, OPUNC04G06970, OPUNC08G17480, OPUNC12G15850,
OPUNC11G08190, OPUNC10G13720, OPUNC11G15340, OPUNC06G10690, OPUNC04G12040, OPUNC01G25030, OPUNC06G17240, OPUNC09G16030, OPUNC04G25270, OPUNC12G15770, OPUNC02G01320, OPUNC12G08300, OPUNC07G05980, OPUNC11G07100, OPUNC07G20470, OPUNC06G16500, OPUNC08G21240, OPUNC11G16400, OPUNC08G07620, OPUNC04G22600, OPUNC04G13590, OPUNC07G21160, OPUNC03G30950, OPUNC05G19430, OPUNC04G11830
